Riboflavin metabolism - Mycoplasmopsis bovigenitalium
KEGG pathway mbov00740
Organism: Mycoplasmopsis bovigenitalium (Prokaryotes > Bacteria > Mycoplasmatota > Mycoplasmopsis)
Derived from the reference map by orthology, which does not show that the pathway is active here.
Class: Metabolism > Metabolism of cofactors and vitamins

Reactions
* 5-Amino-6-(5'-phospho-D-ribitylamino)uracil => 5-Amino-6-(1-D-ribitylamino)uracil. 5-Amino-6-(5'-phospho-D-ribitylamino)uracil + H2O <=> 5-Amino-6-(1-D-ribitylamino)uracil + Orthophosphate (R07280, EC 3.1.3.104). Catalysed by 5-amino-6-(5-phospho-D-ribitylamino)uracil phosphatase: MBVG596_0723.
* Riboflavin => FMN. ATP + Riboflavin <=> ADP + FMN (R00549, EC 2.7.1.26). Catalysed by riboflavin kinase / FMN adenylyltransferase: MBVG596_1044.
* FMN => FAD. ATP + FMN <=> Diphosphate + FAD (R00161, EC 2.7.7.2). Catalysed by riboflavin kinase / FMN adenylyltransferase: MBVG596_1044.
* FMN => Reduced FMN. Reduced FMN + NAD+ <=> FMN + NADH + H+ (R05705, EC 1.5.1.39). Catalysed by FMN reductase [NAD(P)H]: MBVG596_0774.
* FMN => Reduced FMN. Reduced FMN + NADP+ <=> FMN + NADPH + H+ (R05706, EC 1.5.1.39). Catalysed by FMN reductase [NAD(P)H]: MBVG596_0774.
